cytokinins 7-N-glucoside biosynthesis

Organism: Malus domestica
Source: MdomesticaCyc enzyme list, placed on PMN pathways by enzyme name (computationally predicted pathway/genome database)

Identifier: PWY-2881
Synonyms: cytokinins conjugates biosynthesis
Pathway class: Cytokinin Biosynthesis; Metabolic Clusters
Evidence in the reference record: experimental
References: PMID 1534621, 15342621

Summary (from the reference record of this pathway):
Several types of cytokinins conjugation exist which render cytokinins inactive. When plants are subjected to high levels of cytokinin application, the major conjugate that forms is the 7-N-glucoside [PMID 15342621]. In contrast to the O-glucosides, the 7-N- and 9-N-glucosides are resistant to glucosidases [PMID 8235622], and this feature, together with their accimilation in the plant, has led to the suggestion that N-glucosylation is involved in detoxification [PMID 15342621].

Reactions in order:
1. UDP-α-D-glucose + trans-zeatin-O-glucoside => H+ + trans-zeatin-O-glucoside-7-N-glucoside + UDP (EC 2.4.1; RXN-4736)
   enzyme: trans-zeatin-O-glucoside UDP glycosyltransferase, encoded by MD01G1142600, MD01G1143400, MD03G1245400, MD07G1209200, MD07G1209400, MD07G1210300
2. UDP-α-D-glucose + cis-zeatin => H+ + cis-zeatin-7-N-glucoside + UDP (EC 2.4.1; RXN-4733)
   enzyme: UDP-glucose:cis-zeatin 7-N-glucosyltransferase, encoded by MD01G1142600, MD01G1143400, MD03G1245400, MD07G1209200, MD07G1209400, MD07G1210300
3. UDP-α-D-glucose + kinetin => H+ + kinetin-7-N-glucoside + UDP (EC 2.4.1; RXN-4731)
   enzyme: UDP-glucose:kinetin 7-N-glucosyltransferase, encoded by MD01G1142600, MD01G1143400, MD03G1245400, MD07G1209200, MD07G1209400, MD07G1210300
4. UDP-α-D-glucose + benzyladenine => H+ + benzyladenine-7-N-glucoside + UDP (EC 2.4.1; RXN-4729)
   enzyme: UDP-glucose:benzyladenine 7-N-glucosyltransferase, encoded by MD01G1142600, MD01G1143400, MD03G1245400, MD07G1209200, MD07G1209400, MD07G1210300
5. UDP-α-D-glucose + N6-dimethylallyladenine => H+ + isopentenyladenine-7-N-glucoside + UDP (EC 2.4.1; RXN-4727)
   enzyme: UDP-glucose:isopentenyladenine 7-N-glucosyltransferase, encoded by MD01G1142600, MD01G1143400, MD03G1245400, MD07G1209200, MD07G1209400, MD07G1210300
6. UDP-α-D-glucose + dihydrozeatin => H+ + dihydrozeatin-7-N-glucose + UDP (EC 2.4.1; RXN-4724)
   no enzyme is linked to this step in the database
7. UDP-α-D-glucose + trans-zeatin => H+ + trans-zeatin-7-N-glucoside + UDP (EC 2.4.1; RXN-4721)
   enzyme: UDP-glucose:trans-zeatin 7-N-glucosyltransferase, encoded by MD01G1142600, MD01G1143400, MD03G1245400, MD07G1209200, MD07G1209400, MD07G1210300

Genes (6): MD01G1142600, MD01G1143400, MD03G1245400, MD07G1209200, MD07G1209400, MD07G1210300
